Organism: Pseudoduganella rivuli. Proteins placed by automatic annotation (unreviewed entries).

Member: phenylacetate--CoA ligase (EC 6.2.1.30). Genes: paaF (GJ700_23315, A0A7X2IRG7)
  2-phenylacetate + ATP + CoA = phenylacetyl-CoA + AMP + diphosphate [RHEA:20956]

Pathway: phenylacetate degradation (aromatic compound metabolism) in Pseudoduganella rivuli.
